# Drug metabolism - other enzymes - Allofrancisella heilbronnii W12-1067
KEGG pathway ahei00983
Organism: Allofrancisella heilbronnii W12-1067
Derived from the reference map by orthology, which does not show that the pathway is active here.
Only part of this genome's gene assignments is listed here.
Class: Metabolism > Xenobiotics biodegradation and metabolism

[Reactions]
- 5-Fluorouridine => 5-Fluorouridine monophosphate. 5-Fluorouridine + ATP <=> 5-Fluorouridine monophosphate + ADP (R08232, EC 2.7.1.48). Catalysed by uridine kinase: udk (FRA_05175).
- 5-Fluorodeoxyuridine triphosphate => 5-Fluorodeoxyuridine monophosphate. 5-Fluorodeoxyuridine triphosphate + H2O <=> 5-Fluorodeoxyuridine monophosphate + Diphosphate (R11896, EC 3.6.1.23). Catalysed by dUTP diphosphatase: dut (FRA_07130).
- Floxuridine (USP/INN) => 5-Fluorodeoxyuridine monophosphate. 5-Fluorodeoxyuridine + ATP <=> 5-Fluorodeoxyuridine monophosphate + ADP (R08233, EC 2.7.1.21). Catalysed by thymidine kinase: FRA_04395.
- 6-Methylmercaptopurine => 6-Methylthiopurine 5'-monophosphate ribonucleotide. 6-Methylmercaptopurine + 5-Phospho-alpha-D-ribose 1-diphosphate <=> 6-Methylthiopurine 5'-monophosphate ribonucleotide + Diphosphate (R08238, EC 2.4.2.8). Catalysed by hypoxanthine phosphoribosyltransferase: hpt (FRA_07295).
- Mercaptopurine (INN) => 6-Thioinosine-5'-monophosphate. 6-Mercaptopurine + 5-Phospho-alpha-D-ribose 1-diphosphate <=> 6-Thioinosine-5'-monophosphate + Diphosphate (R08237, EC 2.4.2.8). Catalysed by hypoxanthine phosphoribosyltransferase: hpt.
- 6-Thioxanthine 5'-monophosphate => 6-Thioguanosine monophosphate. 6-Thioxanthine 5'-monophosphate + ATP + L-Glutamine + H2O <=> 6-Thioguanosine monophosphate + AMP + Diphosphate + L-Glutamate (R08244, EC 6.3.5.2). Catalysed by GMP synthase (glutamine-hydrolysing): guaA (FRA_04185).
- Tioguanine (INN) => 6-Thioguanosine monophosphate. Thioguanine + 5-Phospho-alpha-D-ribose 1-diphosphate <=> 6-Thioguanosine monophosphate + Diphosphate (R08245, EC 2.4.2.8). Catalysed by hypoxanthine phosphoribosyltransferase: hpt.
